EMBL GEMs Sphingomonas echinoides ATCC 14820: Aromatic Acid Breakdown
Organism: Sphingomonas echinoides ATCC 14820
3 reactions and 3 genes.
The model file names no subsystems; reactions are grouped by the subsystem or pathway that their identifiers have in BiGG, VMH, KEGG or MetaCyc, so a group may be only a fragment of its pathway.

1. HPA permease
   H+ [periplasm] + 3 Hydroxyphenylacetic acid [periplasm] -> H+ [cytosol] + 3 Hydroxyphenylacetic acid [cytosol]
   Genes: WP_010406773.1

2. HPA monooxygenase, EC 1.14.14.9
   H+ + NADH + O2 + 3 Hydroxyphenylacetic acid -> H2O + NAD+ + 3-4-Dihydroxyphenylacetate  (cytosol)

3. Phenylacetic acid transport via outer membrane porin
   Phenylacetic acid [extracellular space] <-> Phenylacetic acid [periplasm]
   Genes: WP_010402689.1 or WP_010406420.1